Organism: Rothia aeria. Proteins placed by automatic annotation (unreviewed entries).

Sub-pathway: L-homoserine from L-aspartate
Step 1 of 3: aspartate kinase (EC 2.7.2.4). Genes: RA11412_0851 (A0A2Z5QXW0)
  L-aspartate + ATP = 4-phospho-L-aspartate + ADP [RHEA:23776]
Step 3 of 3: homoserine dehydrogenase (EC 1.1.1.3). Genes: RA11412_1453 (A0A2Z5QZ68)
  L-homoserine + NAD(+) = L-aspartate 4-semialdehyde + NADH + H(+) [RHEA:15757]
  L-homoserine + NADP(+) = L-aspartate 4-semialdehyde + NADPH + H(+) [RHEA:15761]

Sub-pathway: O-acetyl-L-homoserine from L-homoserine
Step 1 of 1: homoserine O-acetyltransferase (EC 2.3.1.31). Genes: metXA (RA11412_1198, A0A2Z5QYE8)
  L-homoserine + acetyl-CoA = O-acetyl-L-homoserine + CoA [RHEA:13701]

Not placed at a step:
Other members. Genes: RA11412_0319 (A0A2Z5QW35)

Pathway: L-methionine biosynthesis via de novo pathway (amino-acid biosynthesis) in Rothia aeria.
